tRNA modification in Thermosipho africanus TCF52B

Genome GCF_000021285.1 (Thermotogota); 31 of 67 orthologous groups present.

- DusA, tRNA-dihydrouridine synthase (COG0042; EC 1.3.1.91): THA_RS03875 (WP_012579782.1, 296 aa)
  (1) 5,6-dihydrouridine(20) in tRNA + NADP(+) = uridine(20) in tRNA + NADPH + H(+). (2) 5,6-dihydrouridine(20) in tRNA + NAD(+) = uridine(20) in tRNA + NADH + H(+)
- MiaA, tRNA A37 N6-isopentenylltransferase MiaA (COG0324; EC 2.5.1.75): THA_RS08635 (WP_004102573.1, 301 aa)
  adenosine(37) in tRNA + dimethylallyl diphosphate = N(6)-dimethylallyladenosine(37) in tRNA + diphosphate
- MiaB, tRNA A37 methylthiotransferase MiaB (COG0621; EC 2.8.4.3): THA_RS01455 (WP_012579472.1, 429 aa), THA_RS04630 (WP_004100792.1, 429 aa), THA_RS07350 (WP_012580238.1, 427 aa)
  N(6)-dimethylallyladenosine(37) in tRNA + (sulfur carrier)-SH + AH2 + 2 S-adenosyl-L-methionine = 2-methylsulfanyl-N(6)-dimethylallyladenosine(37) in tRNA + (sulfur carrier)-H + 5'-deoxyadenosine + L-methionine + A + S-adenosyl-L-homocysteine + 2 H(+)
- TsaB, tRNA A37 threonylcarbamoyladenosine modification protein TsaB (COG1214): THA_RS06420 (WP_004101548.1, 216 aa)
- TsaC, tRNA A37 threonylcarbamoyladenosine synthetase subunit TsaC/SUA5/YrdC (COG0009; EC 2.7.7.87): THA_RS02345 (WP_004104245.1, 337 aa)
  L-threonine + hydrogencarbonate + ATP = L-threonylcarbamoyladenylate + diphosphate + H2O
- TsaD, tRNA A37 threonylcarbamoyltransferase TsaD (COG0533; EC 2.3.1.234): THA_RS03315 (WP_012579701.1, 330 aa)
  L-threonylcarbamoyladenylate + adenosine(37) in tRNA = N(6)-L-threonylcarbamoyladenosine(37) in tRNA + AMP + H(+)
- TsaE, tRNA A37 threonylcarbamoyladenosine biosynthesis protein TsaE (COG0802): THA_RS09010 (WP_012580414.1, 172 aa)
- TrmB, tRNA G46 N7-methylase TrmB (COG0220; EC 2.1.1.33): THA_RS00380 (WP_004103424.1, 309 aa)
  guanosine(46) in tRNA + S-adenosyl-L-methionine = N(7)-methylguanosine(46) in tRNA + S-adenosyl-L-homocysteine
- TrmD, tRNA G37 N-methylase TrmD (COG0336; EC 2.1.1.228): THA_RS00305 (WP_012579324.1, 246 aa)
  guanosine(37) in tRNA + S-adenosyl-L-methionine = N(1)-methylguanosine(37) in tRNA + S-adenosyl-L-homocysteine + H(+)
- MnmA, tRNA U34 2-thiouridine synthase MnmA/TrmU, contains the PP-loop ATPase domain (COG0482; EC 2.8.1.13): THA_RS09530 (WP_081429717.1, 352 aa)
  S-sulfanyl-L-cysteinyl-[protein] + uridine(34) in tRNA + AH2 + ATP = 2-thiouridine(34) in tRNA + L-cysteinyl-[protein] + A + AMP + diphosphate + H(+)
- MnmE, tRNA U34 5-carboxymethylaminomethyl modifying GTPase MnmE/TrmE (COG0486): THA_RS08460 (WP_012580342.1, 441 aa)
- MnmG, tRNA U34 5-carboxymethylaminomethyl modifying enzyme MnmG/GidA (COG0445): THA_RS04780 (WP_012579892.1, 624 aa)
- PcnB, tRNA nucleotidyltransferase/poly(A) polymerase (COG0617; EC 2.7.7.72): THA_RS08780 (WP_012580381.1, 859 aa)
  a tRNA precursor + 2 CTP + ATP = a tRNA with a 3' CCA end + 3 diphosphate
- QueA, S-adenosylmethionine:tRNA-ribosyltransferase-isomerase (queuine synthetase) (COG0809; EC 2.4.99.17): THA_RS01405 (WP_012579465.1, 335 aa)
  7-aminomethyl-7-carbaguanosine(34) in tRNA + S-adenosyl-L-methionine = epoxyqueuosine(34) in tRNA + adenine + L-methionine + 2 H(+)
- QueD, 6-pyruvoyl-tetrahydropterin synthase (COG0720; EC 4.1.2.50): THA_RS08060 (WP_012580288.1, 120 aa)
  7,8-dihydroneopterin 3'-triphosphate + H2O = 6-carboxy-5,6,7,8-tetrahydropterin + triphosphate + acetaldehyde + 2 H(+)
- QueE, 7-carboxy-7-deazaguanine synthase NrdG/QueE (COG0602; EC:4.3.99.3): THA_RS03445 (WP_012579720.1, 172 aa)
  6-carboxy-5,6,7,8-tetrahydropterin + H(+) = 7-carboxy-7-carbaguanine + NH4(+)
- Gcd14, tRNA A58 N-methylase Trm61 (COG2519; EC 2.1.1.220): THA_RS02315 (WP_012579596.1, 256 aa)
  adenosine(58) in tRNA + S-adenosyl-L-methionine = N(1)-methyladenosine(58) in tRNA + S-adenosyl-L-homocysteine + H(+)
- SpoU, tRNA G18 (ribose-2'-O)-methylase SpoU (COG0566; EC 2.1.1.34): THA_RS08895 (WP_012580394.1, 238 aa)
  guanosine(18) in tRNA + S-adenosyl-L-methionine = 2'-O-methylguanosine(18) in tRNA + S-adenosyl-L-homocysteine + H(+)
- RluF, tRNA(Tyr)-35 pseudouridylate synthase RluF (COG1187): THA_RS03645 (WP_012579749.1, 247 aa), THA_RS05660 (WP_041427204.1, 231 aa)
- Tgt, Queuine/archaeosine tRNA-ribosyltransferase (COG0343; EC 2.4.2.29): THA_RS08735 (WP_012580376.1, 367 aa)
  7-aminomethyl-7-carbaguanine + guanosine(34) in tRNA = 7-aminomethyl-7-carbaguanosine(34) in tRNA + guanine
- TilS, tRNA(Ile)-lysidine synthase TilS/MesJ or tRNA-C32 2-thiocytidine synthase TtcA (COG0037; EC 6.3.4.19;EC 2.8.1.-): THA_RS02225 (WP_012579581.1, 427 aa), THA_RS06480 (WP_012580119.1, 289 aa)
  cytidine(34) in tRNA(Ile2) + L-lysine + ATP = lysidine(34) in tRNA(Ile2) + AMP + diphosphate + H(+)
- TmcAL, tRNA(Met) C34-N4-acetylcytidine synthase TmcAL (COG1323; EC 6.3.4.-): THA_RS00745 (WP_012579375.1, 423 aa)
- Trm4, tRNA-C34 or C48 C5-methylase Trm4/Trm9 (COG0144; EC:2.1.1.229;EC 2.1.1.-): THA_RS08910 (WP_012580397.1, 415 aa)
  5-(carboxymethyl)uridine(34) in tRNA + S-adenosyl-L-methionine = 5-(2-methoxy-2-oxoethyl)uridine(34) in tRNA + S-adenosyl-L-homocysteine
- TrmA, tRNA/tmRNA/rRNA uracil-C5-methylase, TrmA/RlmC/RlmD family (COG2265; EC 2.1.1.35;EC 2.1.1.189;EC 2.1.1.190): THA_RS09455 (WP_004102876.1, 440 aa)
  uridine(54) in tRNA + S-adenosyl-L-methionine = 5-methyluridine(54) in tRNA + S-adenosyl-L-homocysteine + H(+); uridine(747) in 23S rRNA + S-adenosyl-L-methionine = 5-methyluridine(747) in 23S rRNA + S-adenosyl-L-homocysteine + H(+); uridine(1939) in 23S rRNA + S-adenosyl-L-methionine = 5-methyluridine(1939) in 23S rRNA + S-adenosyl-L-homocysteine + H(+)
- TrmFO, Folate-dependent tRNA-U54 methylase TrmFO/GidA (COG1206; EC 2.1.1.74): THA_RS02365 (WP_012579598.1, 429 aa)
  (1) uridine(54) in tRNA + (6R)-5,10-methylene-5,6,7,8-tetrahydrofolate + NADH + H(+) = 5-methyluridine(54) in tRNA + (6S)-5,6,7,8-tetrahydrofolate + NAD(+). (2) uridine(54) in tRNA + (6R)-5,10-methylene-5,6,7,8-tetrahydrofolate + NADPH + H(+) = 5-methyluridine(54) in tRNA + (6S)-5,6,7,8-tetrahydrofolate + NADP(+)
- CmoM, tRNA-U34 5-carboxymethoxyuridine methylase CmoM (COG2227; EC:2.1.1.-): THA_RS06795 (WP_012580165.1, 236 aa), THA_RS09655 (WP_041427261.1, 234 aa)
- TapT, tRNA-U47 aminocarboxypropyltransferase TapT (COG1187; EC:2.5.1.25): THA_RS03645 (WP_012579749.1, 247 aa), THA_RS05660 (WP_041427204.1, 231 aa)
  a uridine in tRNA + S-adenosyl-L-methionine = a 3-[(3S)-3-amino-3-carboxypropyl]uridine in tRNA + S-methyl-5'-thioadenosine + H(+)
- TrmN6, tRNA1(Val) A37 N6-methylase TrmN6 (COG4123; EC 2.1.1.223): THA_RS02705 (WP_012579635.1, 216 aa)
  adenosine(37) in tRNA1(Val) + S-adenosyl-L-methionine = N(6)-methyladenosine(37) in tRNA1(Val) + S-adenosyl-L-homocysteine + H(+)
- Trm14, tRNA-G6 N2-methylase Trm14 (COG0116; EC 2.1.1.256): THA_RS02080 (WP_012579559.1, 344 aa)
  guanosine(6) in tRNA + S-adenosyl-L-methionine = N(2)-methylguanosine(6) in tRNA + S-adenosyl-L-homocysteine + H(+)
- TruA, tRNA-U38,U39,U40 pseudouridine synthase TruA (COG0101; EC 5.4.99.12): THA_RS05975 (WP_012580066.1, 244 aa)
  uridine(38/39/40) in tRNA = pseudouridine(38/39/40) in tRNA
- TruB, tRNA-U55 pseudouridine synthase TruB (COG0130; EC 5.4.99.25): THA_RS06700 (WP_012580148.1, 306 aa)
  uridine(55) in tRNA = pseudouridine(55) in tRNA
Not found in this genome: MiaE (COG4445), TcdA (COG1179), Bud32 (COG3642), Pcc1 (COG2892), Trm11 (COG1041), MnmC (COG4121), QueC (COG0603), QueFC (COG0780), QueG (COG1600), CCA1 (COG1746), Cgi121 (COG1617), Pus10 (COG1258), SEN2 (COG1676), SelU (COG2603), TadA (COG0590), Tan1 (COG1818), Thg1 (COG4021), TiaS (COG1571), TmcA (COG1444), Trl1 (COG5324), Trm5 (COG2520), Trm7 (COG0293), TrmJ (COG0565), Dcm (COG0270), CmoB (COG0500), TrmK (COG2384), TrmL (COG0219), TrmO (COG1720), TrmR (COG4122), TrmY (COG1901), Trm1 (COG1867), Trm10 (COG2419), TruD (COG0585), Tyw1 (COG0731), Tyw3 (COG1590),  (COG2117)
